One subsystem of EMBL GEMs Roseovarius nubinhibens ISM, a genome-scale metabolic model of Roseovarius nubinhibens ISM: 13 reactions and 18 genes.
The model file names no subsystems; reactions are grouped by the subsystem or pathway that their identifiers have in BiGG, VMH, KEGG or MetaCyc, so a group may be only a fragment of its pathway.

1. Aspartate kinase, EC 2.7.2.4
   L-Aspartate + ATP <=> 4-Phospho-L-aspartate + ADP  (cytosol)
   Genes: WP_009812303.1 or WP_009812865.1

2. Aspartate-semialdehyde dehydrogenase, EC 1.2.1.11
   L-Aspartate 4-semialdehyde + NADP+ + Phosphate <=> 4-Phospho-L-aspartate + H+ + NADPH  (cytosol)
   Genes: WP_009812499.1

3. L-allo-threonine dehydrogenase, EC 1.1.1.381
   L-Allo-threonine + NADP+ <=> L-2-Amino-3-oxobutanoate + H+ + NADPH  (cytosol)

4. Homoserine dehydrogenase (NADPH), EC 1.1.1.3
   L-Homoserine + NADP+ <=> L-Aspartate 4-semialdehyde + H+ + NADPH  (cytosol)
   Genes: WP_009814593.1

5. Dihydrodipicolinate synthase
   L-Aspartate 4-semialdehyde + Pyruvate => 2,3-Dihydrodipicolinate + H+ + 2 H2O  (cytosol)
   Genes: WP_009812486.1 or WP_009812764.1 or WP_009815420.1 or WP_040617963.1

6. Dihydrodipicolinate reductase (NADPH), EC 1.3.1.26
   2,3-Dihydrodipicolinate + H+ + NADPH => NADP+ + 2,3,4,5-Tetrahydrodipicolinate  (cytosol)
   Genes: WP_009813308.1

7. Tetrahydrodipicolinate succinylase, EC 2.3.1.117
   H2O + Succinyl-CoA + 2,3,4,5-Tetrahydrodipicolinate => CoA + N-Succinyl-2-L-amino-6-oxoheptanedioate  (cytosol)
   Genes: WP_009812464.1 or WP_009812729.1

8. Succinyldiaminopimelate transaminase, EC 2.6.1.17
   2-Oxoglutarate + N-Succinyl-LL-2,6-diaminoheptanedioate <=> L-Glutamate + N-Succinyl-2-L-amino-6-oxoheptanedioate  (cytosol)
   Genes: WP_009814034.1 or WP_009814329.1

9. Homoserine kinase, EC 2.7.1.39
   ATP + L-Homoserine => ADP + H+ + O-Phospho-L-homoserine  (cytosol)

10. Threonine synthase, EC 4.2.3.1
   H2O + O-Phospho-L-homoserine => Phosphate + L-Threonine  (cytosol)
   Genes: WP_009812643.1

11. Succinyl-diaminopimelate desuccinylase, EC 3.5.1.18
   H2O + N-Succinyl-LL-2,6-diaminoheptanedioate => LL-2,6-Diaminoheptanedioate + Succinate  (cytosol)
   Genes: WP_009812459.1 or WP_009814114.1

12. Diaminopimelate epimerase, EC 5.1.1.7
   LL-2,6-Diaminoheptanedioate <=> Meso-2,6-Diaminoheptanedioate  (cytosol)
   Genes: WP_009812564.1

13. Diaminopimelate decarboxylase, EC 4.1.1.20
   Meso-2,6-Diaminoheptanedioate + H+ => CO2 + L-Lysine  (cytosol)
   Genes: WP_009813747.1

Genes: WP_009812499.1, WP_009812303.1, WP_009812865.1, WP_009813747.1, WP_009812564.1, WP_009813308.1, WP_009812486.1, WP_009812764.1, WP_009815420.1, WP_040617963.1, WP_009814593.1, WP_009812459.1, WP_009814114.1, WP_009814034.1, WP_009814329.1, WP_009812464.1, WP_009812729.1, WP_009812643.1

Subsystem: Threonine and Lysine Metabolism